A KEGG organism pathway
Organism: Bergeyella cardium (Prokaryotes > Bacteria > Bacteroidota > Bergeyella)
The steps and any description are KEGG's general ones. This genome's genes are matched to them by orthology.

Reactions
  Phosphatidylcholine => (9Z,12Z,15Z)-Octadecatrienoic acid. Phosphatidylcholine + H2O <=> 1-Acyl-sn-glycero-3-phosphocholine + (9Z,12Z,15Z)-Octadecatrienoic acid (R07859, EC 3.1.1.4). Catalysed by phospholipase A1/A2: DBX24_06245.
  Phosphatidylcholine => (9Z,12Z,15Z)-Octadecatrienoic acid. Phosphatidylcholine + H2O <=> 2-Acyl-sn-glycero-3-phosphocholine + (9Z,12Z,15Z)-Octadecatrienoic acid (R07860, EC 3.1.1.32). Catalysed by phospholipase A1/A2: DBX24_06245.

Name of this pathway: alpha-Linolenic acid metabolism - Bergeyella cardium
KEGG pathway bcad00592
Class: Metabolism > Lipid metabolism
